Flagellar assembly - Bordetella bronchiseptica S798
KEGG pathway bbx02040
Organism: Bordetella bronchiseptica S798 (Prokaryotes > Bacteria > Betaproteobacteria > Bordetella)
The steps and any description are KEGG's general ones. This genome's genes are matched to them by orthology.
Class: Cellular Processes > Cell motility

## Genes
flgA (BBS798_2389): flagellar basal body P-ring formation protein FlgA [K02386]
flgB (BBS798_2390): flagellar basal-body rod protein FlgB [K02387]
flgC (BBS798_2391): flagellar basal-body rod protein FlgC [K02388]
flgD (BBS798_2392): flagellar basal-body rod modification protein FlgD [K02389]
flgE (BBS798_2393): flagellar hook protein FlgE [K02390]
flgF (BBS798_2394): flagellar basal-body rod protein FlgF [K02391]
flgG (BBS798_2395): flagellar basal-body rod protein FlgG [K02392]
flgH (BBS798_2396): flagellar L-ring protein FlgH [K02393]
flgI (BBS798_2397): flagellar P-ring protein FlgI [K02394]
flgJ (BBS798_2398): peptidoglycan hydrolase FlgJ [K02395]
flgK (BBS798_2399): flagellar hook-associated protein 1 [K02396]
flgL (BBS798_2400): flagellar hook-associated protein 3 FlgL [K02397]
flgM (BBS798_2388): negative regulator of flagellin synthesis [K02398]
flhA (BBS798_2385): flagellar biosynthesis protein FlhA [K02400]
flhB (BBS798_2384): flagellar biosynthesis protein FlhB [K02401]
flhC (BBS798_2373): transcriptional activator FlhC [K02402]
flhD (BBS798_2372): transcriptional activator FlhD [K02403]
fliA (BBS798_2371): RNA polymerase sigma factor for flagellaroperon [K02405]
flaA (BBS798_2370): flagellin [K02406]
fliD (BBS798_2425): flagellar hook-associated protein 2 [K02407]
fliE (BBS798_2419): flagellar hook-basal body complex protein FliE [K02408]
fliF (BBS798_2418): flagellar M-ring protein FliF [K02409]
fliG (BBS798_2417): flagellar motor switch protein FliG [K02410]
fliH (BBS798_2416): flagellar assembly protein FliH [K02411]
fliI (BBS798_2415): flagellum-specific ATP synthase FliI [K02412; EC 7.4.2.8]
fliJ (BBS798_2414): flagellar protein FliJ [K02413]
fliK (BBS798_2413): flagellar hook-length control protein FliK [K02414]
fliL (BBS798_2412): flagellar protein FliL [K02415]
fliM (BBS798_2411): flagellar motor switch protein FliM [K02416]
fliN (BBS798_2410): flagellar motor switch protein FliN [K02417]
fliO (BBS798_2409): flagellar protein FliO/FliZ [K02418]
fliP (BBS798_2408): flagellar biosynthesis protein FliP [K02419]
fliQ (BBS798_2407): flagellar biosynthesis protein FliQ [K02420]
fliR (BBS798_2406): flagellar biosynthesis protein FliR [K02421]
fliS (BBS798_2424): flagellar secretion chaperone FliS [K02422]
fliT (BBS798_2423): flagellar protein FliT [K02423]
BBS798_0666: ABC transporter substrate-binding protein [K02424]
BBS798_2334: amino acid ABC transporter substrate-binding protein [K02424]
motA (BBS798_2374): flagellar motor protein MotA [K02556]
motB (BBS798_2375): flagellar motor protein MotB [K02557]
rpoD (BBS798_2993): RNA polymerase primary sigma factor [K03086]
rpoN (BBS798_2688): RNA polymerase factor sigma-54 [K03092]
rpoN (BBS798_4700): RNA polymerase sigma-54 factor [K03092]
